Other glycan degradation - Paenibacillus swuensis
KEGG pathway pswu00511
Organism: Paenibacillus swuensis (Prokaryotes > Bacteria > Bacilli > Paenibacillus)
The steps and any description are KEGG's general ones. This genome's genes are matched to them by orthology.
Only part of this genome's gene assignments is listed here.
Class: Metabolism > Glycan biosynthesis and metabolism

## Genes
- SY83_01535: glycoside hydrolase [K01190; EC 3.2.1.23]
- SY83_13510: hypothetical protein [K01190; EC 3.2.1.23]
- SY83_19970: beta-galactosidase [K01190; EC 3.2.1.23]
- SY83_01625: hypothetical protein [K01191; EC 3.2.1.24]
- SY83_01630: alpha-mannosidase [K01191; EC 3.2.1.24]
- SY83_21395: alpha-mannosidase [K01191; EC 3.2.1.24]
- SY83_04785: glycoside hydrolase [K01192; EC 3.2.1.25]
- SY83_05260: glucan endo-1,6-beta-glucosidase [K01201; EC 3.2.1.45]
